Organism: Mesorhizobium plurifarium. Proteins placed by automatic annotation (unreviewed entries).

Sub-pathway: L-threonine from L-aspartate
Step 1 of 5: aspartate kinase (EC 2.7.2.4). Genes: lysC (MPL3356_40720, A0A090E9A8)
  L-aspartate + ATP = 4-phospho-L-aspartate + ADP [RHEA:23776]
Step 2 of 5: aspartate-semialdehyde dehydrogenase (EC 1.2.1.11). Genes: asd (MPL3356_40006, A0A090FUH7)
  L-aspartate 4-semialdehyde + phosphate + NADP(+) = 4-phospho-L-aspartate + NADPH + H(+) [RHEA:24284]
Step 4 of 5: homoserine kinase (EC 2.7.1.39). Genes: thrB (MPL3356_90069, A0A090G2W1)
  L-homoserine + ATP = O-phospho-L-homoserine + ADP + H(+) [RHEA:13985]
Step 5 of 5: threonine synthase (EC 4.2.3.1). Genes: thrC (MPL3356_90079, A0A090EF30)
  O-phospho-L-homoserine + H2O = L-threonine + phosphate [RHEA:10840]

Not placed at a step:
Other members. Genes: hom (MPL3356_400105, A0A090G7H3)

Pathway: L-threonine biosynthesis (amino-acid biosynthesis) in Mesorhizobium plurifarium.
